RNA degradation - Priestia sp. MF3
KEGG pathway prie03018
Organism: Priestia sp. MF3 (Prokaryotes > Bacteria > Bacilli > Priestia)
Projected from a reference pathway through KEGG orthologs, so not all of it need apply to this organism.
Only part of this genome's gene assignments is listed here.
Class: Genetic Information Processing > Folding, sorting and degradation

Genes:
  pfkA (ACN5XJ_08280): 6-phosphofructokinase 1 [K00850; EC 2.7.1.11]
  pfkA (ACN5XJ_19785): 6-phosphofructokinase 1 [K00850; EC 2.7.1.11]
  pnp (ACN5XJ_20570): polyribonucleotide nucleotidyltransferase [K00962; EC 2.7.7.8]
  rho (ACN5XJ_25765): transcription termination factor Rho [K03628]
  dnaK (ACN5XJ_22695): molecular chaperone DnaK [K04043]
  groL (ACN5XJ_01330): chaperonin GroEL [K04077; EC 5.6.1.7]
